L-histidine biosynthesis in Celeribacter baekdonensis B30

Class: Amino-acid biosynthesis. Proteins placed by automatic annotation (unreviewed entries).

Sub-pathway: L-histidine from 5-phospho-alpha-D-ribose 1-diphosphate
Step 1 of 9: ATP phosphoribosyltransferase (EC 2.4.2.17). Genes: hisG (B30_16618, K2JUT8)
  1-(5-phospho-beta-D-ribosyl)-ATP + diphosphate = 5-phospho-alpha-D-ribose 1-diphosphate + ATP [RHEA:18473]
Step 2 of 9: phosphoribosyl-ATP diphosphatase (EC 3.6.1.31). Genes: hisE (B30_04262, K2K777)
  1-(5-phospho-beta-D-ribosyl)-ATP + H2O = 1-(5-phospho-beta-D-ribosyl)-5'-AMP + diphosphate + H(+) [RHEA:22828]
Step 3 of 9: phosphoribosyl-AMP cyclohydrolase (EC 3.5.4.19); phosphoribosyl-ATP diphosphatase (EC 3.6.1.31). Genes: hisI (B30_09783, K2IPH0)
  1-(5-phospho-beta-D-ribosyl)-5'-AMP + H2O = 1-(5-phospho-beta-D-ribosyl)-5-[(5-phospho-beta-D-ribosylamino)methylideneamino]imidazole-4-carboxamide [RHEA:20049]
  1-(5-phospho-beta-D-ribosyl)-ATP + H2O = 1-(5-phospho-beta-D-ribosyl)-5'-AMP + diphosphate + H(+) [RHEA:22828]
Step 4 of 9: 1-(5-phosphoribosyl)-5-[(5-phosphoribosylamino)methylideneamino]imidazole-4-carboxamide isomerase (EC 5.3.1.16). Genes: hisA (B30_04247, K2JF30)
  1-(5-phospho-beta-D-ribosyl)-5-[(5-phospho-beta-D-ribosylamino)methylideneamino]imidazole-4-carboxamide = 5-[(5-phospho-1-deoxy-D-ribulos-1-ylimino)methylamino]-1-(5-phospho-beta-D-ribosyl)imidazole-4-carboxamide [RHEA:15469]
Step 5 of 9: imidazole glycerol-phosphate synthase (EC 4.3.2.10). Genes: hisF (B30_04257, K2JS99)
  5-[(5-phospho-1-deoxy-D-ribulos-1-ylimino)methylamino]-1-(5-phospho-beta-D-ribosyl)imidazole-4-carboxamide + L-glutamine = D-erythro-1-(imidazol-4-yl)glycerol 3-phosphate + 5-amino-1-(5-phospho-beta-D-ribosyl)imidazole-4-carboxamide + L-glutamate + H(+) [RHEA:24793]
Step 5 of 9: imidazole glycerol-phosphate synthase (EC 4.3.2.10); glutaminase (EC 3.5.1.2). Genes: hisH (B30_04222, K2JF26)
  5-[(5-phospho-1-deoxy-D-ribulos-1-ylimino)methylamino]-1-(5-phospho-beta-D-ribosyl)imidazole-4-carboxamide + L-glutamine = D-erythro-1-(imidazol-4-yl)glycerol 3-phosphate + 5-amino-1-(5-phospho-beta-D-ribosyl)imidazole-4-carboxamide + L-glutamate + H(+) [RHEA:24793]
  L-glutamine + H2O = L-glutamate + NH4(+) [RHEA:15889]
Step 6 of 9: imidazoleglycerol-phosphate dehydratase (EC 4.2.1.19). Genes: hisB (B30_04217, K2ISM4)
  D-erythro-1-(imidazol-4-yl)glycerol 3-phosphate = 3-(imidazol-4-yl)-2-oxopropyl phosphate + H2O [RHEA:11040]
Step 7 of 9: histidinol-phosphate transaminase (EC 2.6.1.9). Genes: hisC (B30_14911, K2IHS3)
  L-histidinol phosphate + 2-oxoglutarate = 3-(imidazol-4-yl)-2-oxopropyl phosphate + L-glutamate [RHEA:23744]
Step 9 of 9: histidinol dehydrogenase (EC 1.1.1.23). Genes: hisD (B30_19442, K2JB60)
  L-histidinol + 2 NAD(+) + H2O = L-histidine + 2 NADH + 3 H(+) [RHEA:20641]
